Organism: Cucumis sativus
Source: MapMan bin assignment (MapMan store resource 536)

Genes assigned to this bin (1):
- csav3_4g031660

MapMan bin: RNA processing > RNA modification > mRNA polyadenylation > Cleavage Stimulatory Factor (CstF) complex > component CstF77/Rna14
Identifier: 16.2.2.3.1
Parent bin: RNA processing > RNA modification > mRNA polyadenylation > Cleavage Stimulatory Factor (CstF) complex
